Protein glycosylation in Hirschia baltica ATCC 49814

Class: Protein modification. Proteins placed by automatic annotation (unreviewed entries).

Other members. Genes: Hbal_0832 (C6XQ09)
